Organism: Oryza sativa japonica
Source: OryzaCyc PMN 17 (computationally predicted pathway/genome database)

Steps:
1. (2E,6E)-farnesyl pyrophosphate => (S)-β-bisabolene + pyrophosphate (EC 4.2.3.55)
   enzyme: (S)-beta-bisabolene synthase, encoded by Os08g0168000
2. (S)-β-bisabolene => (S)-β-macrocarpene (EC 5.5.1.17)
   no enzyme is linked to this step in the database
3. (S)-β-macrocarpene + Red-NADPH-Hemoprotein-Reductases + dioxygen => [(4S)-4-(5,5-dimethylcyclohex-1-en-1-yl)-cyclohex-1-en-1-yl] methanol + Ox-NADPH-Hemoprotein-Reductases + H2O
   no enzyme is linked to this step in the database
4. [(4S)-4-(5,5-dimethylcyclohex-1-en-1-yl)-cyclohex-1-en-1-yl] methanol + dioxygen + Red-NADPH-Hemoprotein-Reductases => (4S)-4-(5,5-dimethylcyclohex-1-en-1-yl)cyclohex-1-ene-1-carbaldehyde + H2O + Ox-NADPH-Hemoprotein-Reductases
   no enzyme is linked to this step in the database
5. (4S)-4-(5,5-dimethylcyclohex-1-en-1-yl)cyclohex-1-ene-1-carbaldehyde + Red-NADPH-Hemoprotein-Reductases + dioxygen => zealexin A1 + Ox-NADPH-Hemoprotein-Reductases + H2O + H+
   no enzyme is linked to this step in the database
6. zealexin A1 => zealexin A3
   enzyme: enzyme, encoded by Os03g0760300
7. zealexin A3 + Acceptor => zealexin A4 + Donor-H2
   no enzyme is linked to this step in the database
8. zealexin A3 => zealexin C3
   no enzyme is linked to this step in the database
   follows step 6
9. zealexin A1 + Acceptor => zealexin B1 + Donor-H2
   enzyme: enzyme, encoded by Os02g0504000, Os03g0760000, Os02g0503800
   follows step 5
10. zealexin A1 => zealexin A2
   enzyme: enzyme, encoded by Os02g0504000, Os03g0760000, Os02g0503800
   follows step 5

Genes (5): Os08g0168000, Os03g0760300, Os02g0504000, Os03g0760000, Os02g0503800

This is the pathway zealexin biosynthesis

Identifier: PWY-6888
Pathway class: Sesquiterpenoid Biosynthesis; Terpenoid Phytoalexin Biosynthesis
References: PMID 21690302, 12127586, 18524777, 15075399

Summary:
General Background Zealexins are a class of nonvolatile sesquiterpenoid defense compounds found in maize. They are produced in response to a wide variety of biotic threats, including Gibberella zeae and other fungi as well as Ostrinia nubilalis. Jasmonic acid and ethylene can also work synergistically to promote zealexin production. Zealexins can also be detected in the scutella of 23 diverse maize inbred lines suggesting that these compounds are broadly or universally expressed among all maize varieties [PMID 21690302]. Importantly, at physiologically relevant concentrations, zealexin A1 and zealexin A3 exhibit anti-fungal activity against a number of species, with zealexin A1 acting against a larger number of tested species. Zealexin A2 does not show evidence of anti-fungal activity against the tested species, while the anti-fungal properties of zealexin B1 remain to be investigated [PMID 21690302]. About This Pathway Although many of the compounds in this pathway have been identified experimentally, notably zealexin A1, A2, A3, and B1 [PMID 21690302] the overall pathway scheme is proposed largely based on the sequence of enzymatic activities observed in other terpenoid biosynthetic routes, such as juvenile hormone III biosynthesis I [PMID 12127586]. Several lines of evidence suggest that zealexin production depends on the activity of TERPENE SYNTHASE6 (TPS6) and TPS11 (not shown, Genbank: EU716166, UniProt Q1EG72) [PMID 18524777], including the increased level of TPS6 and TPS11 transcripts that accumulate prior to zealexin accumulation [PMID 21690302]. TPS4 (from B73; Genbank: AY518310, UniProt Q6JD73) and TPS5 (from Delprim; Genbank:AY518313, UniProt Q6JD70 also catalyze the production of β-bisabolene [PMID 15075399] and may feed into the zealexin biosynthetic pathway. It is notable that TPS4 transcript levels rise in juvenile sheath tissue in response to herbivory [PMID 15075399]. The next set of three reactions are likely catalyzed by a cytochrome p450 enzyme and the predicted NADPH cofactor and oxygen input have been included on that basis. This series of alcohol to aldehyde to carboxylic acid transformations depicted to lead to the production of zealexin A1 have been observed for several other p450 enzymes that act in plant secondary metabolism, such as those that participate in costunolide biosynthesis. A hydroxylase would be required for the production of zealixins A2 and A3, whereas a desaturase could catalyze the production of zealexin B1 from A1. Identification of all of these enzymes will lead to a better understanding of this overall pathway and its role in maize defense against fungi, herbivory, and other biotic threats.
